Organism: Oryza punctata

Inferred computationally, by protein orthology, from the curated rice pathway; names of forms and residue numbers follow that pathway's proteins.

Steps (the source gives no order):

(1) Formation of L-Gln from L-Glu in cytosol
Reaction: NH3 + ATP + L-Glu => ADP + L-Gln + Pi
Takes place in: cytosol
Catalyst: glutamate-ammonia ligase, glutamine synthetase activity (EC 6.3.1.2)
Where:
  L-Glu = L-glutamate(1-)
  L-Gln = L-glutamine zwitterion
  glutamate-ammonia ligase = any of OPUNC03G08600, OPUNC03G28950, Homologues of glutamate-ammonia ligase
  Homologues of glutamate-ammonia ligase = any of OPUNC02G29370, OPUNC02G29390
Leads on, in another pathway, to: L-glutamine+2-oxaloglutarate+ 2 reduced ferredoxins->2 L-glutamate+2 oxidized ferredoxins; glutamate synthesis (NADH dependent) plastidic

(2) Formation of L-Gln from L-Glu in plastid
Reaction: ATP + L-Glu + NH3 => ADP + L-Gln + Pi
Takes place in: plastid stroma
Catalyst: OPUNC04G25650, glutamine synthetase activity (EC 6.3.1.2)
Leads on, in another pathway, to: Conversion of L-Gln to L-Glu catalyzed by NADH-GOGAT; Conversion of L-Gln to L-Glu catalyzed by Fd-GOGAT

Genes (5): OPUNC02G29370, OPUNC02G29390, OPUNC03G08600, OPUNC03G28950, OPUNC04G25650

Pathway: Glutamine biosynthesis I
Plant Reactome R-OPU-1119293; GO: L-glutamine biosynthetic process (GO:1901704)

Parent pathway: Amino acid biosynthesis